Organism: Daucus carota
Source: MapMan bin assignment (PLAZA 5.0)

Component CstF77/Rna14 (1):
DCAR_022066

Component CstF64/Rna15 (1):
DCAR_003088

Component CstF50 (1):
DCAR_010163

Component ESP1 (2):
DCAR_023206, DCAR_015143

MapMan bin: RNA processing > RNA 3'-end processing > mRNA polyadenylation > Cleavage Stimulatory Factor (CstF) complex
Identifier: 16.3.1.3
Parent bin: RNA processing > RNA 3'-end processing > mRNA polyadenylation
Child terms with annotated genes: RNA processing > RNA 3'-end processing > mRNA polyadenylation > Cleavage Stimulatory Factor (CstF) complex > component CstF77/Rna14 (1); RNA processing > RNA 3'-end processing > mRNA polyadenylation > Cleavage Stimulatory Factor (CstF) complex > component CstF64/Rna15 (1); RNA processing > RNA 3'-end processing > mRNA polyadenylation > Cleavage Stimulatory Factor (CstF) complex > component CstF50 (1); RNA processing > RNA 3'-end processing > mRNA polyadenylation > Cleavage Stimulatory Factor (CstF) complex > component ESP1 (2)
